Organism: Trochodendron aralioides
Source: MapMan bin assignment (PLAZA 5.0)

Genes assigned to this bin (5):
TAR625G0483, TAR381G0379, TAR381G0060, TAR628G0848, TAR376G0691

MapMan bin: Cytoskeleton organisation > microtubular network > microtubule dynamics > cortical microtubule organisation > Exocyst complex recruiting factor (VETH)
Identifier: 20.1.5.4.1
Parent bin: Cytoskeleton organisation > microtubular network > microtubule dynamics > cortical microtubule organisation
